# Melanogenesis - Phaenicophaeus curvirostris (chestnut-breasted malkoha)
KEGG pathway pcur04916
Organism: Phaenicophaeus curvirostris (chestnut-breasted malkoha) (Eukaryotes > Animals > Birds > other Neoaves)
Genes are placed on KEGG's reference pathway by orthology. The organism may not use every step.
Only part of this genome's gene assignments is listed here.
Class: Organismal Systems > Endocrine system

Interactions and regulation (reference wiring, genes placed by orthology):
  GNAS activates ADCY1 group (ADCY1, ADCY2, ADCY3, ADCY5, ADCY6, ADCY7, ADCY8, ADCY9).
  WNT2 group (WNT2, WNT2B, WNT4, WNT5B, WNT5A, WNT6, WNT16, WNT1, 138726344 [WNT11]) activates FZD2 group (FZD2, FZD3, FZD4, FZD8, FZD5, FZD6, FZD1, FZD7, FZD10, FZD9) by phosphorylation.
  PRKACB activates the complex of EP300/CREBBP + CREB1 group (CREB1, CREB3L1, CREB3L2, CREB3L3) by phosphorylation.
  The complex of EP300/CREBBP + CREB1 group induces expression of MITF.
  DVL3/DVL1 inhibits GSK3B.
  GSK3B inhibits CTNNB1 by phosphorylation.
  CTNNB1 activates TCF7.
  TCF7 induces expression of MITF.
  KITLG activates KIT.
  KIT activates KRAS/NRAS.
  KRAS/NRAS activates RAF1.
  RAF1 activates MAP2K1/MAP2K2 by phosphorylation.
  MAP2K1/MAP2K2 activates MAPK1 by phosphorylation.
  MAPK1 activates MITF by phosphorylation.
  MITF induces expression of TYR, TYRP1 and DCT.
  GNAI2/GNAI3/GNAI1 activates PLCB1/PLCB4/138720816 [PLCB].
  PLCB1/PLCB4/138720816 [PLCB] is linked to CALM2/CALM1/138725484 [CALM] via Calcium cation.
  PLCB1/PLCB4/138720816 [PLCB] is linked to PRKCA/PRKCB/PRKCG via Diacylglycerol.
  CALM2/CALM1/138725484 [CALM] activates CAMK2D group (CAMK2D, CAMK2G, CAMK2A, CAMK2B).
  PRKCA/PRKCB/PRKCG acts indirectly on PRKACB.
  PRKCB activates TYR by phosphorylation.

Genes:
  WNT2 (138717344): wingless-type MMTV integration site family, member 2 [K00182]
  WNT2B (138730579): wingless-type MMTV integration site family, member 2 [K00182]
  WNT4 (138730115): wingless-type MMTV integration site family, member 4 [K00408]
  WNT5B (138722622): wingless-type MMTV integration site family, member 5 [K00444]
  WNT5A (138724996): wingless-type MMTV integration site family, member 5 [K00444]
  WNT6 (138722769): wingless-type MMTV integration site family, member 6 [K00445]
  TYR (138735373): tyrosinase [K00505; EC 1.14.18.1]
  TYRP1 (138733031): tyrosinase-related protein 1 [K00506; EC 1.14.18.-]
  138726344: wingless-type MMTV integration site family, member 11 [K01384]
  WNT16 (138716590): wingless-type MMTV integration site family, member 16 [K01558]
  DCT (138716808): dopachrome tautomerase [K01827; EC 5.3.3.12]
  CTNNB1 (138722117): catenin beta 1 [K02105]
  CALM2 (138718259): calmodulin [K02183]
  CALM1 (138721543): calmodulin [K02183]
  138725484: calmodulin [K02183]
  FZD2 (138731291): frizzled 2 [K02235]
  FZD3 (138717234): frizzled 3 [K02329]
  DVL3 (138724477): segment polarity protein dishevelled [K02353]
  DVL1 (138730048): segment polarity protein dishevelled [K02353]
  FZD4 (138735374): frizzled 4 [K02354]
  FZD8 (138721856): frizzled 5/8 [K02375]
  FZD5 (138722941): frizzled 5/8 [K02375]
  FZD6 (138719326): frizzled 6 [K02376]
  FZD1 (138721968): frizzled 1/7 [K02432]
  FZD7 (138722528): frizzled 1/7 [K02432]
  TCF7 (138727143): transcription factor 7 [K02620]
  PRKCA (138728871): classical protein kinase C alpha type [K02677; EC 2.7.11.13]
  FZD10 (138728020): frizzled 9/10 [K02842]
  FZD9 (138729612): frizzled 9/10 [K02842]
  GSK3B (138725837): glycogen synthase kinase 3 beta [K03083; EC 2.7.11.26]
  WNT1 (138732790): wingless-type MMTV integration site family, member 1 [K03209]
  PRKACB (138723583): protein kinase A [K04345; EC 2.7.11.11]
  RAF1 (138725107): RAF proto-oncogene serine/threonine-protein kinase [K04366; EC 2.7.11.1]
  MAP2K1 (138725519): mitogen-activated protein kinase kinase 1 [K04368; EC 2.7.12.2]
  MAP2K2 (138731877): mitogen-activated protein kinase kinase 2 [K04369; EC 2.7.12.2]
  MAPK1 (138727869): mitogen-activated protein kinase 1/3 [K04371; EC 2.7.11.24]
  EP300 (138719323): E1A/CREB-binding protein [K04498; EC 2.3.1.48]
  CREBBP (138727538): E1A/CREB-binding protein [K04498; EC 2.3.1.48]
  CAMK2D (138719752): calcium/calmodulin-dependent protein kinase (CaM kinase) II [K04515; EC 2.7.11.17]
  CAMK2G (138724029): calcium/calmodulin-dependent protein kinase (CaM kinase) II [K04515; EC 2.7.11.17]
  CAMK2A (138726914): calcium/calmodulin-dependent protein kinase (CaM kinase) II [K04515; EC 2.7.11.17]
  CAMK2B (138731639): calcium/calmodulin-dependent protein kinase (CaM kinase) II [K04515; EC 2.7.11.17]
  GNAI2 (138725059): guanine nucleotide-binding protein G(i) subunit alpha [K04630]
  GNAI3 (138730517): guanine nucleotide-binding protein G(i) subunit alpha [K04630]
  GNAI1 (138731483): guanine nucleotide-binding protein G(i) subunit alpha [K04630]
  GNAS (138728484): guanine nucleotide-binding protein G(s) subunit alpha [K04632]
  KIT (138720138): proto-oncogene tyrosine-protein kinase Kit [K05091; EC 2.7.10.1]
  POMC (138717274): proopiomelanocortin [K05228]
  KITLG (138721418): KIT ligand [K05461]
  PLCB1 (138717007): phosphatidylinositol phospholipase C, beta [K05858; EC 3.1.4.11]
  PLCB4 (138717008): phosphatidylinositol phospholipase C, beta [K05858; EC 3.1.4.11]
  138720816: phosphatidylinositol phospholipase C, beta [K05858; EC 3.1.4.11]
  CREB1 (138722573): cyclic AMP-responsive element-binding protein 1 [K05870]
  KRAS (138723572): GTPase KRas [K07827]
  NRAS (138730604): GTPase NRas [K07828]
  ADCY1 (138722023): adenylate cyclase 1 [K08041; EC 4.6.1.1]
  ADCY2 (138718828): adenylate cyclase 2 [K08042; EC 4.6.1.1]
  ADCY3 (138717224): adenylate cyclase 3 [K08043; EC 4.6.1.1]
  ADCY5 (138722809): adenylate cyclase 5 [K08045; EC 4.6.1.1]
  ADCY6 (138732842): adenylate cyclase 6 [K08046; EC 4.6.1.1]
  ADCY7 (138726749): adenylate cyclase 7 [K08047; EC 4.6.1.1]
  ADCY8 (138719401): adenylate cyclase 8 [K08048; EC 4.6.1.1]
  ADCY9 (138727546): adenylate cyclase 9 [K08049; EC 4.6.1.1]
  CREB3L1 (138721218): cyclic AMP-responsive element-binding protein 3 [K09048]
  CREB3L2 (138721529): cyclic AMP-responsive element-binding protein 3 [K09048]
  CREB3L3 (138731865): cyclic AMP-responsive element-binding protein 3 [K09048]
  MITF (138725300): microphthalmia-associated transcription factor [K09455]
  PRKCB (138727509): classical protein kinase C beta type [K19662; EC 2.7.11.13]
  PRKCG (138734947): classical protein kinase C gamma type [K19663; EC 2.7.11.13]
